UMP biosynthesis via salvage pathway in Hyaloscypha bicolor E

Class: Pyrimidine metabolism. Proteins placed by automatic annotation (unreviewed entries).

Sub-pathway: UMP from uridine
Step 1 of 1: uridine/cytidine kinase (EC 2.7.1.48). Genes: K444DRAFT_641859 (A0A2J6THS1)
  cytidine + ATP = CMP + ADP + H(+) [RHEA:24674]
  uridine + ATP = UMP + ADP + H(+) [RHEA:16825]
